Organism: Parafrankia colletiae. Proteins placed by automatic annotation (unreviewed entries).

Sub-pathway: isopentenyl diphosphate from 1-deoxy-D-xylulose 5-phosphate
Step 1 of 6: 1-deoxy-D-xylulose-5-phosphate reductoisomerase (EC 1.1.1.267). Genes: dxr (CC117_10305, A0A1S1RDA1)
  2-C-methyl-D-erythritol 4-phosphate + NADP(+) = 1-deoxy-D-xylulose 5-phosphate + NADPH + H(+) [RHEA:13717]
Step 2 of 6: 2-C-methyl-D-erythritol 4-phosphate cytidylyltransferase (EC 2.7.7.60). Genes: ispD (CC117_07370, A0A1S1Q723)
  2-C-methyl-D-erythritol 4-phosphate + CTP + H(+) = 4-CDP-2-C-methyl-D-erythritol + diphosphate [RHEA:13429]
Step 3 of 6: 4-(cytidine 5'-diphospho)-2-C-methyl-D-erythritol kinase (EC 2.7.1.148). Genes: ispE (CC117_05895, A0A1S1QBL7)
  4-CDP-2-C-methyl-D-erythritol + ATP = 4-CDP-2-C-methyl-D-erythritol 2-phosphate + ADP + H(+) [RHEA:18437]
Step 4 of 6: 2-C-methyl-D-erythritol 2,4-cyclodiphosphate synthase (EC 4.6.1.12). Genes: ispF (CC117_07365, A0A1S1Q7Y3)
  4-CDP-2-C-methyl-D-erythritol 2-phosphate = 2-C-methyl-D-erythritol 2,4-cyclic diphosphate + CMP [RHEA:23864]
Step 5 of 6: (E)-4-hydroxy-3-methylbut-2-enyl-diphosphate synthase (flavodoxin) (EC 1.17.7.3). Genes: ispG (CC117_10315, A0A1S1RE84)
  (2E)-4-hydroxy-3-methylbut-2-enyl diphosphate + oxidized [flavodoxin] + H2O + 2 H(+) = 2-C-methyl-D-erythritol 2,4-cyclic diphosphate + reduced [flavodoxin] [RHEA:43604]
Step 6 of 6: 4-hydroxy-3-methylbut-2-enyl diphosphate reductase (EC 1.17.7.4). Genes: ispH (CC117_06265, A0A1S1QE56)
  isopentenyl diphosphate + 2 oxidized [2Fe-2S]-[ferredoxin] + H2O = (2E)-4-hydroxy-3-methylbut-2-enyl diphosphate + 2 reduced [2Fe-2S]-[ferredoxin] + 2 H(+) [RHEA:24488]
  dimethylallyl diphosphate + 2 oxidized [2Fe-2S]-[ferredoxin] + H2O = (2E)-4-hydroxy-3-methylbut-2-enyl diphosphate + 2 reduced [2Fe-2S]-[ferredoxin] + 2 H(+) [RHEA:24825]
Step 6 of 6: 4-hydroxy-3-methylbut-2-enyl diphosphate reductase (EC 1.17.7.4). Genes: ispH (CC117_05545, A0A1S1QAX7)
  dimethylallyl diphosphate + 2 oxidized [2Fe-2S]-[ferredoxin] + H2O = (2E)-4-hydroxy-3-methylbut-2-enyl diphosphate + 2 reduced [2Fe-2S]-[ferredoxin] + 2 H(+) [RHEA:24825]
  isopentenyl diphosphate + 2 oxidized [2Fe-2S]-[ferredoxin] + H2O = (2E)-4-hydroxy-3-methylbut-2-enyl diphosphate + 2 reduced [2Fe-2S]-[ferredoxin] + 2 H(+) [RHEA:24488]

Pathway: isopentenyl diphosphate biosynthesis via DXP pathway (isoprenoid biosynthesis) in Parafrankia colletiae.
